Organism: Eucalyptus grandis
Source: MapMan bin assignment (MapMan 3, Phytozome 201)

Genes assigned to this bin (60):
LOC104424197, EUGRSUZ_E00495, EUGRSUZ_G00531, EUGRSUZ_B00846, LOC104437308, LOC104415033, LOC104425640, EUGRSUZ_D00754, LOC104442687, LOC104441105, LOC104450955, LOC104430916, LOC104437316, LOC104450952, EUGRSUZ_E04241, LOC104439570, EUGRSUZ_H00214, LOC104451304, LOC104426607, EUGRSUZ_C01518, LOC104444219, LOC104436792, LOC104452948, LOC104437321, EUGRSUZ_F00829,
LOC104418017, LOC104451345, XM_030652221.1, LOC104442685, EUGRSUZ_I00046, EUGRSUZ_J03122, XM_030649775.1, EUGRSUZ_L01902, LOC104456136, LOC104432996, LOC104449726, LOC104439593, LOC104430288, LOC104436633, LOC104449218, LOC104425679, LOC104431554, LOC104437319, LOC104419854, EUGRSUZ_E01215, EUGRSUZ_B00845, LOC104445788, XM_030652324.1, LOC104456830, EUGRSUZ_L03178,
LOC104443747, LOC104416119, EUGRSUZ_F01018, LOC104437313, LOC104421246, EUGRSUZ_I00093, LOC104450633, LOC104437272, LOC104452949, EUGRSUZ_I00079

MapMan bin: transport > unspecified cations
Identifier: 34.14
Parent bin: transport
